Organism: Arabidopsis thaliana
Source: MapMan bin assignment (MapMan store resource 532)

Genes assigned to this bin (2):
- AT1G27470 (transducin family protein / WD-40 repeat family protein)
- PCN (Transducin family protein / WD-40 repeat family protein)

MapMan bin: Protein biosynthesis > ribosome biogenesis > small ribosomal subunit (SSU) > SSU processome > pre-40S ribosomal subunit nuclear assembly > UtpA module > assembly factor (UTP4/PCN)
Identifier: 17.1.3.2.1.2.1
Parent bin: Protein biosynthesis > ribosome biogenesis > small ribosomal subunit (SSU) > SSU processome > pre-40S ribosomal subunit nuclear assembly > UtpA module
